One subsystem of EMBL GEMs Kingella kingae Vir5453, a genome-scale metabolic model of Kingella kingae Vir5453: 10 reactions and 10 genes.
The model file names no subsystems; reactions are grouped by the subsystem or pathway that their identifiers have in BiGG, VMH, KEGG or MetaCyc, so a group may be only a fragment of its pathway.

1. D-serine dehydrogenase
   NADP+ + D-Serine <-> 2-Aminomalonate semialdehyde + H+ + NADPH  (cytosol)
   Genes: WP_038316956.1

2. L-serine dehydrogenase, EC 1.1.1.276
   NADP+ + L-Serine <-> 2-Aminomalonate semialdehyde + H+ + NADPH  (cytosol)
   Genes: WP_038316956.1 or WP_043903067.1

3. Glycerate kinase, EC 2.7.1.31
   ATP + (R)-Glycerate -> D-Glycerate 2-phosphate + ADP + H+  (cytosol)
   Genes: WP_038317202.1

4. Phosphoglycerate dehydrogenase, EC 1.1.1.95
   3-Phospho-D-glycerate + NAD+ -> 3-Phosphohydroxypyruvate + H+ + NADH  (cytosol)

5. Phosphoserine transaminase, EC 2.6.1.52
   3-Phosphohydroxypyruvate + L-Glutamate -> 2-Oxoglutarate + O-Phospho-L-serine  (cytosol)
   Genes: serC

6. Phosphoserine phosphatase (L-serine), EC 3.1.3.3
   H2O + O-Phospho-L-serine -> Phosphate + L-Serine  (cytosol)
   Genes: WP_003789457.1 or WP_003790304.1 or WP_052326565.1

7. Glycine hydroxymethyltransferase, reversible, EC 2.1.2.1
   L-Serine + 5,6,7,8-Tetrahydrofolate <-> Glycine + H2O + 5,10-Methylenetetrahydrofolate  (cytosol)
   Genes: WP_038317658.1

8. L-serine deaminase, EC 4.3.1.19
   L-Serine -> Ammonium + Pyruvate  (cytosol)
   Genes: WP_038317328.1

9. Phospho-L-serine phosphatase (periplasmic), EC 3.1.3.3
   H2O + O-Phospho-L-serine -> Phosphate + L-Serine  (periplasm)
   Genes: aphA

10. L-threonine dehydrogenase, EC 1.1.1.103
   NAD+ + L-Threonine -> L-2-Amino-3-oxobutanoate + H+ + NADH  (cytosol)

Subsystem: Glycine and Serine Metabolism